Nucleotide Salvage Pathway in Flagellimonas eckloniae DOKDO 007
Subsystem of EMBL GEMs Flagellimonas eckloniae DOKDO 007, a genome-scale metabolic model of Flagellimonas eckloniae DOKDO 007. It holds 91 reactions and 42 genes.
The model file names no subsystems; reactions are grouped by the subsystem or pathway that their identifiers have in BiGG, VMH, KEGG or MetaCyc, so a group may be only a fragment of its pathway.

- AMP + ATP <=> 2 ADP in the cytosol. Adenylate kinase (EC 2.7.4.3), encoded by WP_082433469.1.
- AMP + GTP <=> ADP + GDP in the cytosol. Adentylate kinase (GTP) (EC 2.7.4.4), encoded by WP_055395360.1 or WP_082433469.1.
- 2 ATP + H+ => P1,P4-Bis(5'-adenosyl) tetraphosphate + Diphosphate in the cytosol. Ap4A synthetase (EC 2.7.7), encoded by WP_055396880.1.
- P1,P4-Bis(5'-adenosyl) tetraphosphate + H2O => 2 ADP + 2 H+ in the cytosol. Ap4A hydrolase (EC 3.6.1.41), no gene assigned.
- ATP + H+ + H2O => ITP + Ammonium in the cytosol. ATP amine hydrolysis (spontaneous) (EC 3.5.4.18), spontaneous (no gene).
- AMP + ITP <=> ADP + IDP in the cytosol. Adentylate kinase (ITP), encoded by WP_082433469.1.
- H2O + ITP => H+ + IDP + Phosphate in the cytosol. Nucleoside-triphosphatase (ITP) (EC 3.6.1.5), encoded by WP_055394079.1.
- H2O + ITP => H+ + IMP + Diphosphate in the cytosol. Nucleoside triphosphate pyrophosphorylase (itp) (EC 3.6.1.8), encoded by WP_055392026.1 or WP_055392365.1.
- H2O + IMP => Inosine + Phosphate in the cytosol. 5'-nucleotidase (IMP) (EC 3.1.3.5), encoded by WP_055396700.1.
- ATP + Inosine => ADP + H+ + IMP in the cytosol. Insosine kinase (EC 2.7.1.73), no gene assigned.
- Inosine + Phosphate <=> Hypoxanthine + Alpha-D-Ribose 1-phosphate in the cytosol. Purine-nucleoside phosphorylase (Inosine) (EC 2.4.2.15), encoded by WP_055392606.1 or WP_055396655.1.
- H2O + Hypoxanthine + NAD+ => H+ + NADH + Xanthine in the cytosol. Hypoxanthine dehydrogenase (EC 1.17.1.4), encoded by WP_055392670.1 or WP_055392671.1.
- Phosphate + Xanthosine <=> Alpha-D-Ribose 1-phosphate + Xanthine in the cytosol. Purine-nucleoside phosphorylase (Xanthosine) (EC 2.4.2.1), encoded by WP_055392606.1 or WP_055396655.1.
- Adenosine + Phosphate <=> Adenine + Alpha-D-Ribose 1-phosphate in the cytosol. Purine-nucleoside phosphorylase (Adenosine) (EC 2.4.2.1), encoded by WP_055392606.1 or WP_055396655.1.
- Adenine + H+ + H2O => Hypoxanthine + Ammonium in the cytosol. Adenine deaminase (EC 3.5.4.2), encoded by WP_055393971.1.
- Deoxyinosine + Phosphate <=> 2-Deoxy-D-ribose 1-phosphate + Hypoxanthine in the cytosol. Purine-nucleoside phosphorylase (Deoxyinosine) (EC 2.4.2.4), encoded by WP_055392606.1 or WP_055396655.1.
- Deoxyuridine + Phosphate <=> 2-Deoxy-D-ribose 1-phosphate + Uracil in the cytosol. Deoxyuridine phosphorylase (EC 2.4.2.4), encoded by WP_055396655.1.
- Deoxyadenosine + Phosphate <=> 2-Deoxy-D-ribose 1-phosphate + Adenine in the cytosol. Purine-nucleoside phosphorylase (Deoxyadenosine) (EC 2.4.2.1), encoded by WP_055392606.1 or WP_055396655.1.
- Deoxyguanosine + Phosphate <=> 2-Deoxy-D-ribose 1-phosphate + Guanine in the cytosol. Purine-nucleoside phosphorylase (Deoxyguanosine) (EC 2.4.2.4), encoded by WP_055392606.1 or WP_055396655.1.
- Phosphate + Thymidine <=> 2-Deoxy-D-ribose 1-phosphate + Thymine in the cytosol. Thymidine phosphorylase (EC 2.4.2.4), no gene assigned.
- Guanine + 5-Phospho-alpha-D-ribose 1-diphosphate => GMP + Diphosphate in the cytosol. Guanine phosphoribosyltransferase (EC 2.4.2.8), encoded by WP_055397485.1.
- ATP + GMP <=> ADP + GDP in the cytosol. Guanylate kinase (GMP:ATP) (EC 2.7.4.8), encoded by WP_055395360.1 or WP_055395411.1.
- GMP + H2O => Guanosine + Phosphate in the cytosol. 5'-nucleotidase (GMP) (EC 3.1.3.5), encoded by WP_055392414.1 or WP_055396700.1.
- Guanosine + Phosphate <=> Guanine + Alpha-D-Ribose 1-phosphate in the cytosol. Purine-nucleoside phosphorylase (Guanosine) (EC 2.4.2.15), encoded by WP_055392606.1 or WP_055396655.1.
- Phosphate + Uridine <=> Alpha-D-Ribose 1-phosphate + Uracil in the cytosol. Pyrimidine-nucleoside phosphorylase (uracil) (EC 2.4.2.3), encoded by WP_055392606.1.
- 5-Phospho-alpha-D-ribose 1-diphosphate + Uracil => Diphosphate + UMP in the cytosol. Uracil phosphoribosyltransferase (EC 2.4.2.9), encoded by WP_055393197.1 or WP_055393396.1.
- H2O + UMP => Phosphate + Uridine in the cytosol. 5'-nucleotidase (UMP) (EC 3.1.3.5), encoded by WP_055392414.1 or WP_055396700.1 or WP_055397009.1.
- ATP + Uridine => ADP + H+ + UMP in the cytosol. Uridine kinase  ATPUridine (EC 2.7.1.48), encoded by WP_055392109.1.
- ATP + UMP <=> ADP + UDP in the cytosol. UMP kinase (EC 2.7.4.4), encoded by WP_055393209.1 or WP_055394485.1.
- GTP + Uridine => GDP + H+ + UMP in the cytosol. Uridine kinase (GTP:Uridine) (EC 2.7.1.48), encoded by WP_055392109.1.
- Adenine + 5-Phospho-alpha-D-ribose 1-diphosphate => AMP + Diphosphate in the cytosol. Adenine phosphoribosyltransferase (EC 2.4.2.8), encoded by WP_055397485.1.
- H2O + NAD+ + Xanthine => H+ + NADH + Urate in the cytosol. Xanthine dehydrogenase (EC 1.17.1.4), encoded by WP_055392670.1 or WP_055392671.1.
- 5-Phospho-alpha-D-ribose 1-diphosphate + Xanthine => Diphosphate + Xanthosine 5'-phosphate in the cytosol. Xanthine phosphoribosyltransferase (EC 2.4.2.8), no gene assigned.
- H2O + Xanthosine 5'-phosphate => Phosphate + Xanthosine in the cytosol. 5'-nucleotidase (XMP) (EC 3.1.3.5), encoded by WP_055392414.1 or WP_055396700.1.
- Cytosine + H+ + H2O => Ammonium + Uracil in the cytosol. Cytosine deaminase (EC 3.5.4.1), encoded by WP_082433584.1.
- ATP + CMP <=> ADP + CDP in the cytosol. Cytidylate kinase (CMP) (EC 2.7.4.25), encoded by WP_055393209.1.
- ATP + CDP <=> ADP + CTP in the cytosol. Nucleoside-diphosphate kinase (ATP:CDP) (EC 2.7.4.6), encoded by WP_055392088.1.
- CTP + H2O => CDP + H+ + Phosphate in the cytosol. Nucleoside-triphosphatase (CTP) (EC 3.6.1.5), encoded by WP_055394079.1.
- CDP + H+ + Phosphoenolpyruvate => CTP + Pyruvate in the cytosol. Pyruvate kinase(4) (EC 2.7.1.40), encoded by WP_055396028.1.
- CTP + H2O => CMP + H+ + Diphosphate in the cytosol. Nucleoside triphosphate pyrophosphorylase (ctp) (EC 3.6.1.8), encoded by WP_055392026.1.
- CDP + Reduced thioredoxin => DCDP + H2O + Oxidized thioredoxin in the cytosol. Ribonucleoside-diphosphate reductase (CDP) (EC 1.17.4.1), encoded by WP_055394855.1 or (WP_055395388.1 and WP_055395390.1).
- ATP + DCMP <=> ADP + DCDP in the cytosol. Cytidylate kinase (dCMP) (EC 2.7.4.25), encoded by WP_055393209.1.
- ATP + DCDP <=> ADP + DCTP in the cytosol. Nucleoside-diphosphate kinase (ATP:dCDP) (EC 2.7.4.6), encoded by WP_055392088.1.
- DCTP + H2O => DCMP + H+ + Diphosphate in the cytosol. Nucleoside triphosphate pyrophosphorylase (dctp) (EC 3.6.1.65), encoded by WP_055392026.1.
- DCMP + H2O => Deoxycytidine + Phosphate in the cytosol. 5'-nucleotidase (dCMP) (EC 3.1.3.89), encoded by WP_055392414.1 or WP_055396700.1.
- Deoxycytidine + H+ + H2O => Deoxyuridine + Ammonium in the cytosol. Deoxycytidine deaminase (EC 3.5.4.5), encoded by WP_055396932.1.
- ATP + Deoxyuridine => ADP + DUMP + H+ in the cytosol. Deoxyuridine kinase (ATP:Deoxyuridine) (EC 2.7.1.21), encoded by WP_055395814.1.
- DUMP + H2O => Deoxyuridine + Phosphate in the cytosol. 5'-nucleotidase (dUMP) (EC 3.1.3.89), encoded by WP_055392414.1 or WP_055396700.1 or WP_055397009.1.
- DUMP + 5,10-Methylenetetrahydrofolate => 7,8-Dihydrofolate + DTMP in the cytosol. Thymidylate synthase (EC 2.1.1.45), encoded by WP_055394155.1.
- ATP + DTMP <=> ADP + DTDP in the cytosol. DTMP kinase (EC 2.7.4.9), no gene assigned.
- ATP + DTDP <=> ADP + DTTP in the cytosol. Nucleoside-diphosphate kinase (ATP:dTDP) (EC 2.7.4.6), encoded by WP_055392088.1.
- DTTP + H2O => DTMP + H+ + Diphosphate in the cytosol. Nucleoside triphosphate pyrophosphorylase (dttp) (EC 3.6.1.19), encoded by WP_055392026.1.
- DTMP + H2O => Phosphate + Thymidine in the cytosol. 5'-nucleotidase (dTMP) (EC 3.1.3.89), encoded by WP_055392414.1 or WP_055396700.1 or WP_055397009.1.
- ATP + Thymidine => ADP + DTMP + H+ in the cytosol. Thymidine kinase (ATP:thymidine) (EC 2.7.1.21), encoded by WP_055395814.1.
- ATP + DUMP <=> ADP + DUDP in the cytosol. Uridylate kinase (dUMP) (EC 2.7.4.9), encoded by WP_055393209.1.
- ATP + DUDP <=> ADP + DUTP in the cytosol. Nucleoside-diphosphate kinase (ATP:dUDP) (EC 2.7.4.6), encoded by WP_055392088.1.
- DUTP + H2O => DUMP + H+ + Diphosphate in the cytosol. DUTP diphosphatase (EC 3.6.1.23), encoded by WP_055392026.1 or WP_055395625.1.
- 2 GTP => 2 Diphosphate + Cyclic diguanosine monophosphate in the cytosol. Diguanylate cyclase, encoded by WP_055393713.1 or WP_055395505.1 or WP_055395558.1 or WP_055397570.1 or WP_055397953.1.
- GTP + H+ + H2O => Ammonium + XTP in the cytosol. GTP amine hydrolysis (spontaneous), spontaneous (no gene).
- H2O + XTP => H+ + Diphosphate + Xanthosine 5'-phosphate in the cytosol. Nucleoside triphosphate pyrophosphorylase (xtp) (EC 3.6.1.66), encoded by WP_055392365.1.
- H2O + 5-Phosphoguanylyl(3->5)guanosine => 2 GMP + H+ in the cytosol. Linear diguanylate phosphodiesterase, no gene assigned.
- ATP + GDP <=> ADP + GTP in the cytosol. Nucleoside-diphosphate kinase (ATP:GDP) (EC 2.7.4.6), encoded by WP_055392088.1.
- ATP + UDP <=> ADP + UTP in the cytosol. Nucleoside-diphosphate kinase (ATP:UDP) (EC 2.7.4.6), encoded by WP_055392088.1.
- H2O + UTP => H+ + Diphosphate + UMP in the cytosol. Nucleoside triphosphate pyrophosphorylase (utp) (EC 3.6.1.8), encoded by WP_055392026.1.
- ATP + H+ + Nicotinate D-ribonucleotide <=> Deamino-NAD+ + Diphosphate in the cytosol. Nicotinate-nucleotide adenylyltransferase (EC 2.7.7.18), encoded by WP_055395358.1.
- CMP + H2O => Cytidine + Phosphate in the cytosol. 5'-nucleotidase (CMP) (EC 3.1.3.91), encoded by WP_055392414.1 or WP_055396700.1.
- Cytidine + H+ + H2O => Ammonium + Uridine in the cytosol. Cytidine deaminase (EC 3.5.4.5), encoded by WP_055396932.1.
- ATP + Cytidine => ADP + CMP + H+ in the cytosol. ATP:cytidine 5'-phosphotransferase (EC 2.7.1.48), encoded by WP_055392109.1.
- Cytidine + GTP => CMP + GDP + H+ in the cytosol. Cytidine kinase (GTP) (EC 2.7.1.48), encoded by WP_055392109.1.
- AMP + H2O => Adenosine + Phosphate in the cytosol. 5'-nucleotidase (AMP) (EC 3.1.3.5), encoded by WP_055392414.1 or WP_055396700.1.
- Adenosine + ATP => ADP + AMP + H+ in the cytosol. Adenosine kinase (EC 2.7.1.74), encoded by WP_055394130.1 or WP_055396015.1 or WP_082433469.1.
- GTP + H2O => GDP + H+ + Phosphate in the cytosol. Nucleoside-triphosphatase (GTP) (EC 3.6.5.6), encoded by WP_055394079.1.
- GTP + H2O => GMP + H+ + Diphosphate in the cytosol. Nucleoside triphosphate pyrophosphorylase (gtp) (EC 3.6.1.8), encoded by WP_055392026.1 or WP_055397762.1.
- ATP + H2O => AMP + H+ + Diphosphate in the cytosol. Nucleoside triphosphate pyrophosphorylase (atp) (EC 3.6.1.8), encoded by WP_055392026.1.
- H+ + Phosphoenolpyruvate + UDP => Pyruvate + UTP in the cytosol. Pyruvate kinase(2) (EC 2.7.1.40), encoded by WP_055396028.1.
- GDP + H+ + Phosphoenolpyruvate => GTP + Pyruvate in the cytosol. Pyruvate kinase(3) (EC 2.7.1.40), encoded by WP_055396028.1.
- ADP + Reduced thioredoxin => DADP + H2O + Oxidized thioredoxin in the cytosol. Ribonucleoside-diphosphate reductase (ADP) (EC 1.17.4.1), encoded by WP_055394855.1 or (WP_055395388.1 and WP_055395390.1).
- ATP + DAMP <=> ADP + DADP in the cytosol. Deoxyadenylate kinase (EC 2.7.4.3), encoded by WP_055392011.1 or WP_082433469.1.
- ATP + DADP <=> ADP + DATP in the cytosol. Nucleoside-diphosphate kinase (ATP:dADP) (EC 2.7.4.6), encoded by WP_055392088.1.
- DATP + H+ + H2O => DITP + Ammonium in the cytosol. DATP amine hydrolysis (spontaneous), spontaneous (no gene).
- DITP + H2O => DIMP + H+ + Diphosphate in the cytosol. Nucleoside triphosphate pyrophosphorylase (ditp) (EC 3.6.1.66), encoded by WP_055392026.1 or WP_055392365.1.
- DIMP + H2O => Deoxyinosine + Phosphate in the cytosol. 5'-nucleotidase (dIMP), encoded by WP_055396700.1.
- DATP + H2O => DAMP + H+ + Diphosphate in the cytosol. Nucleoside triphosphate pyrophosphorylase (datp) (EC 3.6.1.19), encoded by WP_055392026.1.
- DAMP + H2O => Deoxyadenosine + Phosphate in the cytosol. 5'-nucleotidase (dAMP) (EC 3.1.3.89), encoded by WP_055392414.1 or WP_055396700.1.
- GDP + Reduced thioredoxin => DGDP + H2O + Oxidized thioredoxin in the cytosol. Ribonucleoside-diphosphate reductase (GDP) (EC 1.17.4.1), encoded by WP_055394855.1 or (WP_055395388.1 and WP_055395390.1).
- ATP + DGMP <=> ADP + DGDP in the cytosol. Deoxyguanylate kinase (dGMP:ATP) (EC 2.7.4.8), encoded by WP_055395360.1 or WP_055395411.1.
- ATP + DGDP <=> ADP + DGTP in the cytosol. Nucleoside-diphosphate kinase (ATP:dGDP) (EC 2.7.4.6), encoded by WP_055392088.1.
- DGTP + H2O => DGMP + H+ + Diphosphate in the cytosol. Nucleoside triphosphate pyrophosphorylase (dgtp) (EC 3.6.1.19), encoded by WP_055392026.1 or WP_055397762.1.
- DGMP + H2O => Deoxyguanosine + Phosphate in the cytosol. 5'-nucleotidase (dGMP) (EC 3.1.3.89), encoded by WP_055392414.1 or WP_055396700.1.
- DGTP + H2O => Deoxyguanosine + Inorganic triphosphate in the cytosol. Nucleoside triphosphate tripolyhydrolase (EC 3.1.5.1), encoded by WP_055395353.1.
- Reduced thioredoxin + UDP => DUDP + H2O + Oxidized thioredoxin in the cytosol. Ribonucleoside-diphosphate reductase (UDP) (EC 1.17.4.1), encoded by WP_055394855.1 or (WP_055395388.1 and WP_055395390.1).